AGORA2 Serratia marcescens subsp marcescens Db11: Transport, periplasmatic (part 1 of 2)
Organism: Serratia marcescens subsp marcescens Db11
426 reactions.

- (S)-propane-1,2-diol [extracellular space] <=> (S)-propane-1,2-diol [periplasm]. (S)-propane-1,2-diol diffusion extracellular to periplasm, no gene assigned.
- (S)-propane-1,2-diol [periplasm] <=> (S)-propane-1,2-diol [cytosol]. S-Propane-1,2-diol facilitated transport, periplasmatic, no gene assigned.
- 1,5-Diaminopentane [extracellular space] <=> 1,5-Diaminopentane [periplasm]. 1,5-Diaminopentane diffusion extracellular to periplasm, no gene assigned.
- 1,5-Diaminopentane [cytosol] + H+ [periplasm] + L-lysine [periplasm] <=> 1,5-Diaminopentane [periplasm] + H+ [cytosol] + L-lysine [cytosol]. Lysine/Cadaverine antiporter, periplasmatic, no gene assigned.
- H+ [periplasm] + L-lysine [periplasm] <=> H+ [cytosol] + L-lysine [cytosol]. L-lysine reversible transport via proton symport, periplasmatic, no gene assigned.
- H+ [periplasm] + L-lysine [cytosol] => H+ [cytosol] + L-lysine [periplasm]. L-lysine transport out via proton antiport (cytoplasm to extracellular), periplasmatic, no gene assigned.
- L-lysine [extracellular space] <=> L-lysine [periplasm]. L-lysine diffusion extracellular to periplasm, no gene assigned.
- ATP [cytosol] + H2O [cytosol] + L-lysine [periplasm] => ADP [cytosol] + H+ [cytosol] + L-lysine [cytosol] + phosphate [cytosol]. L-lysine transport via ABC system, periplasmatic (EC 3.6.3.21), no gene assigned.
- meso-2,6-Diaminoheptanedioate [extracellular space] <=> meso-2,6-Diaminoheptanedioate [periplasm]. meso-2,6-Diaminoheptanedioate diffusion extracellular to periplasm, no gene assigned.
- meso-2,6-Diaminoheptanedioate [periplasm] + H+ [periplasm] <=> meso-2,6-Diaminoheptanedioate [cytosol] + H+ [cytosol]. meso-2,6-Diaminoheptanedioate transport via proton symport, reversible, periplasmatic, no gene assigned.
- (3,4-dihydroxyphenyl)acetate [extracellular space] <=> (3,4-dihydroxyphenyl)acetate [periplasm]. (3,4-dihydroxyphenyl)acetate diffusion extracellular to periplasm, no gene assigned.
- (3,4-dihydroxyphenyl)acetate [periplasm] + H+ [periplasm] <=> (3,4-dihydroxyphenyl)acetate [cytosol] + H+ [cytosol]. (3,4-dihydroxyphenyl)acetate transport in via proton symport reversible, periplasmatic, no gene assigned.
- L-dopa [extracellular space] <=> L-dopa [periplasm]. L-dopa diffusion extracellular to periplasm, no gene assigned.
- L-dopa [periplasm] + H+ [periplasm] => L-dopa [cytosol] + H+ [cytosol]. L-Dopa transport in via proton symport, periplasmatic, no gene assigned.
- 3-Hydroxyphenylacetate [extracellular space] <=> 3-Hydroxyphenylacetate [periplasm]. 3-Hydroxyphenylacetate diffusion extracellular to periplasm, no gene assigned.
- 3-Hydroxyphenylacetate [periplasm] + H+ [periplasm] <=> 3-Hydroxyphenylacetate [cytosol] + H+ [cytosol]. 3-Hydroxyphenylacetate transport in via proton symport reversible, periplasmatic, no gene assigned.
- 3-methyl-2-oxopentanoate [extracellular space] <=> 3-methyl-2-oxopentanoate [periplasm]. 3-methyl-2-oxopentanoate diffusion extracellular to periplasm, no gene assigned.
- 3-methyl-2-oxopentanoate [periplasm] + H+ [periplasm] <=> 3-methyl-2-oxopentanoate [cytosol] + H+ [cytosol]. 3-Methyl-2-oxopentanoate transport via proton symport reversible, periplasmatic, no gene assigned.
- 4-Aminobenzoate [extracellular space] <=> 4-Aminobenzoate [periplasm]. 4-Aminobenzoate diffusion extracellular to periplasm, no gene assigned.
- 4-Aminobenzoate [periplasm] + H+ [periplasm] => 4-Aminobenzoate [cytosol] + H+ [cytosol]. 4-aminobenzoic acid transport via proton symport, periplasmatic, no gene assigned.
- 5-Fluorouracil [extracellular space] <=> 5-Fluorouracil [periplasm]. 5-Fluorouracil diffusion extracellular to periplasm, no gene assigned.
- 5-Fluorouracil [periplasm] <=> 5-Fluorouracil [cytosol]. 5-Fluorouracil transport via Faciliated Diffusion, periplasmatic, no gene assigned.
- 5-hydroxy-L-tryptophan [extracellular space] <=> 5-hydroxy-L-tryptophan [periplasm]. 5-hydroxy-L-tryptophan diffusion extracellular to periplasm, no gene assigned.
- 5-hydroxy-L-tryptophan [periplasm] + H+ [periplasm] => 5-hydroxy-L-tryptophan [cytosol] + H+ [cytosol]. L-Dopa transport in via proton symport, periplasmatic, no gene assigned.
- 7-Aminoclonazepam [extracellular space] <=> 7-Aminoclonazepam [periplasm]. 7-Aminoclonazepam diffusion extracellular to periplasm, no gene assigned.
- 7-Aminoclonazepam [periplasm] <=> 7-Aminoclonazepam [cytosol]. 7-Aminoclonazepam transport, reversible, hypothetical reaction, periplasmatic, no gene assigned.
- L-arabinitol [extracellular space] <=> L-arabinitol [periplasm]. L-arabinitol diffusion extracellular to periplasm, no gene assigned.
- L-arabinitol [periplasm] + H+ [periplasm] <=> L-arabinitol [cytosol] + H+ [cytosol]. L-Arabitol Transport in via Proton Symporter, periplasmatic, no gene assigned.
- Acetaldehyde [extracellular space] <=> Acetaldehyde [periplasm]. acetaldehyde diffusion extracellular to periplasm, no gene assigned.
- Acetaldehyde [periplasm] <=> Acetaldehyde [cytosol]. Acetaldehyde Reversible Transport, periplasmatic, no gene assigned.
- N-acetyl-D-glucosamine [extracellular space] <=> N-acetyl-D-glucosamine [periplasm]. N-acetyl-D-glucosamine diffusion extracellular to periplasm, no gene assigned.
- N-acetyl-D-glucosamine [periplasm] + H+ [periplasm] => N-acetyl-D-glucosamine [cytosol] + H+ [cytosol]. N-acetylglucosamine transport via proton symport irreversible, periplasmatic, no gene assigned.
- N-acetyl-D-glucosamine [periplasm] + Phosphoenolpyruvate [cytosol] => N-acetyl-D-glucosamine 6-phosphate(2-) [cytosol] + Pyruvate [cytosol]. N-Acetyl-D-glucosamine transport via PEP:Pyr PTS, periplasmatic, no gene assigned.
- cis-Aconitate [extracellular space] <=> cis-Aconitate [periplasm]. cis-Aconitate diffusion extracellular to periplasm, no gene assigned.
- cis-Aconitate [periplasm] + H+ [periplasm] => cis-Aconitate [cytosol] + H+ [cytosol]. cis-Aconitate transport via proton symport irreversible, periplasmatic, no gene assigned.
- (R)-Acetoin [extracellular space] <=> (R)-Acetoin [periplasm]. (R)-Acetoin diffusion extracellular to periplasm, no gene assigned.
- (R)-Acetoin [periplasm] <=> (R)-Acetoin [cytosol]. R acetoin diffusion, periplasmatic, no gene assigned.
- Acetate [extracellular space] <=> Acetate [periplasm]. acetate diffusion extracellular to periplasm, no gene assigned.
- Acetate [periplasm] <=> Acetate [cytosol]. acetate transporter, periplasmatic, no gene assigned.
- Adenosine [extracellular space] <=> Adenosine [periplasm]. Adenosine diffusion extracellular to periplasm, no gene assigned.
- Adenosine [periplasm] + H+ [periplasm] <=> Adenosine [cytosol] + H+ [cytosol]. Adenosine Transport Cnt3, periplasmatic, no gene assigned.
- Adenosylcobalamin [extracellular space] <=> Adenosylcobalamin [periplasm]. Adenosylcobalamin diffusion extracellular to periplasm, no gene assigned.
- Adenosylcobalamin [periplasm] + ATP [cytosol] + H2O [cytosol] => Adenosylcobalamin [cytosol] + ADP [cytosol] + H+ [cytosol] + phosphate [cytosol]. Adenosylcobalamin transport via ABC system, periplasmatic, no gene assigned.
- 2-Oxoglutarate [extracellular space] <=> 2-Oxoglutarate [periplasm]. 2-Oxoglutarate diffusion extracellular to periplasm, no gene assigned.
- 2-Oxoglutarate [periplasm] + H+ [periplasm] <=> 2-Oxoglutarate [cytosol] + H+ [cytosol]. 2-oxoglutarate reversible transport via symport, periplasmatic, no gene assigned.
- L-alanyl-L-aspartate [extracellular space] <=> L-alanyl-L-aspartate [periplasm]. L-alanyl-L-aspartate diffusion extracellular to periplasm, no gene assigned.
- L-alanyl-L-aspartate [periplasm] + ATP [cytosol] + H2O [cytosol] => ADP [cytosol] + L-alanyl-L-aspartate [cytosol] + H+ [cytosol] + phosphate [cytosol]. L-alanyl-L-aspartate transport via ABC system, periplasmatic, no gene assigned.
- L-alanyl-L-glutamine [extracellular space] <=> L-alanyl-L-glutamine [periplasm]. L-alanyl-L-glutamine diffusion extracellular to periplasm, no gene assigned.
- L-alanyl-L-glutamine [periplasm] + ATP [cytosol] + H2O [cytosol] => ADP [cytosol] + L-alanyl-L-glutamine [cytosol] + H+ [cytosol] + phosphate [cytosol]. L-alanyl-L-glutamine transport via ABC system, periplasmatic, no gene assigned.
- L-alanyl-L-glutamate [extracellular space] <=> L-alanyl-L-glutamate [periplasm]. L-alanyl-L-glutamate diffusion extracellular to periplasm, no gene assigned.
- L-alanyl-L-glutamate [periplasm] + ATP [cytosol] + H2O [cytosol] => ADP [cytosol] + L-alanyl-L-glutamate [cytosol] + H+ [cytosol] + phosphate [cytosol]. L-alanyl-L-glutamate transport via ABC system, periplasmatic, no gene assigned.
- L-alanylglycine [extracellular space] <=> L-alanylglycine [periplasm]. L-alanylglycine diffusion extracellular to periplasm, no gene assigned.
- L-alanylglycine [periplasm] + ATP [cytosol] + H2O [cytosol] => ADP [cytosol] + L-alanylglycine [cytosol] + H+ [cytosol] + phosphate [cytosol]. L-alanylglycine transport via ABC system, periplasmatic, no gene assigned.
- L-alanyl-L-histidine [extracellular space] <=> L-alanyl-L-histidine [periplasm]. L-alanyl-L-histidine diffusion extracellular to periplasm, no gene assigned.
- L-alanyl-L-histidine [periplasm] + ATP [cytosol] + H2O [cytosol] => ADP [cytosol] + L-alanyl-L-histidine [cytosol] + H+ [cytosol] + phosphate [cytosol]. L-alanyl-L-histidine transport via ABC system, periplasmatic, no gene assigned.
- L-alanyl-L-leucine [extracellular space] <=> L-alanyl-L-leucine [periplasm]. L-alanyl-L-leucine diffusion extracellular to periplasm, no gene assigned.
- L-alanyl-L-leucine [periplasm] + ATP [cytosol] + H2O [cytosol] => ADP [cytosol] + L-alanyl-L-leucine [cytosol] + H+ [cytosol] + phosphate [cytosol]. L-alanyl-L-leucine transport via ABC system, periplasmatic, no gene assigned.
- L-alanyl-L-threonine [extracellular space] <=> L-alanyl-L-threonine [periplasm]. L-alanyl-L-threonine diffusion extracellular to periplasm, no gene assigned.
- L-alanyl-L-threonine [periplasm] + ATP [cytosol] + H2O [cytosol] => ADP [cytosol] + L-alanyl-L-threonine [cytosol] + H+ [cytosol] + phosphate [cytosol]. L-alanyl-L-threonine transport via ABC system, periplasmatic, no gene assigned.
- D-alanine [extracellular space] <=> D-alanine [periplasm]. D-alanine diffusion extracellular to periplasm, no gene assigned.
- D-alanine [periplasm] + H+ [periplasm] <=> D-alanine [cytosol] + H+ [cytosol]. D-Alanine Transport via Proton Symport, periplasmatic, no gene assigned.
- L-alanine [extracellular space] <=> L-alanine [periplasm]. L-alanine diffusion extracellular to periplasm, no gene assigned.
- L-alanine [periplasm] + H+ [periplasm] <=> L-alanine [cytosol] + H+ [cytosol]. L-Alanine Reversible Transport via Proton Symport, periplasmatic, no gene assigned.
- Allantoin [extracellular space] <=> Allantoin [periplasm]. Allantoin diffusion extracellular to periplasm, no gene assigned.
- Allantoin [periplasm] + H+ [periplasm] <=> Allantoin [cytosol] + H+ [cytosol]. Allatoin transport in via proton symport, periplasmatic, no gene assigned.
- 7-Amino Nitrozepam [extracellular space] <=> 7-Amino Nitrozepam [periplasm]. 7-Amino Nitrozepam diffusion extracellular to periplasm, no gene assigned.
- 7-Amino Nitrozepam [periplasm] <=> 7-Amino Nitrozepam [cytosol]. 7-Amino Nitrozepam transport, reversible, hypothetical reaction, periplasmatic, no gene assigned.
- L-arabinose [extracellular space] <=> L-arabinose [periplasm]. L-arabinose diffusion extracellular to periplasm, no gene assigned.
- L-arabinose [periplasm] + H+ [periplasm] <=> L-arabinose [cytosol] + H+ [cytosol]. L-arabinose transport via proton symport, periplasmatic, no gene assigned.
- Arbutin [extracellular space] <=> Arbutin [periplasm]. Arbutin diffusion extracellular to periplasm, no gene assigned.
- Arbutin [periplasm] + Phosphoenolpyruvate [cytosol] => Arbutin 6-phosphate [cytosol] + Pyruvate [cytosol]. arbutin transport via PEP:Pyr PTS, periplasmatic, no gene assigned.
- L-arginine [extracellular space] <=> L-arginine [periplasm]. L-arginine diffusion extracellular to periplasm, no gene assigned.
- L-arginine [periplasm] + ATP [cytosol] + H2O [cytosol] => ADP [cytosol] + L-arginine [cytosol] + H+ [cytosol] + phosphate [cytosol]. L-arginine transport via ABC system, periplasmatic (EC 3.6.3.21), no gene assigned.
- L-arginine [periplasm] + Ornithine [cytosol] <=> L-arginine [cytosol] + Ornithine [periplasm]. Y+Lat2 Utilized Transport, periplasmatic, no gene assigned.
- ATP [cytosol] + H2O [cytosol] + Ornithine [periplasm] => ADP [cytosol] + H+ [cytosol] + Ornithine [cytosol] + phosphate [cytosol]. ornithine transport via ABC system, periplasmatic (EC 3.6.3.21), no gene assigned.
- H+ [periplasm] + Ornithine [periplasm] <=> H+ [cytosol] + Ornithine [cytosol]. orntithine reversible transport in via proton symport, periplasmatic, no gene assigned.
- Ornithine [cytosol] + Putrescine [periplasm] <=> Ornithine [periplasm] + Putrescine [cytosol]. putrescine/ornithine antiporter, periplasmatic, no gene assigned.
- Ornithine [extracellular space] <=> Ornithine [periplasm]. Ornithine diffusion extracellular to periplasm, no gene assigned.
- L-arginine [periplasm] + H+ [periplasm] => L-arginine [cytosol] + H+ [cytosol]. L arginine transport in via proton symport, periplasmatic, no gene assigned.
- arsenite [extracellular space] <=> arsenite [periplasm]. arsenite diffusion extracellular to periplasm, no gene assigned.
- arsenite [periplasm] <=> arsenite [cytosol]. arsenite transport via diffusion, periplasmatic, no gene assigned.
- arsenate [extracellular space] <=> arsenate [periplasm]. arsenate diffusion extracellular to periplasm, no gene assigned.
- arsenate [periplasm] <=> arsenate [cytosol]. Arsenate transport via permease, periplasmatic, no gene assigned.
- L-aspartate [extracellular space] <=> L-aspartate [periplasm]. L-aspartate diffusion extracellular to periplasm, no gene assigned.
- L-aspartate [periplasm] + ATP [cytosol] + H2O [cytosol] => ADP [cytosol] + L-aspartate [cytosol] + H+ [cytosol] + phosphate [cytosol]. L-aspartate transport via ABC system, periplasmatic (EC 3.6.3.21), no gene assigned.
- L-aspartate [periplasm] + 3 H+ [periplasm] => L-aspartate [cytosol] + 3 H+ [cytosol]. L-asparate transport via proton symport (3 H), periplasmatic, no gene assigned.
- L-aspartate [periplasm] + H+ [periplasm] => L-aspartate [cytosol] + H+ [cytosol]. L-aspartate transport in via proton symport, periplasmatic, no gene assigned.
- (R)-3-hydroxybutyrate [extracellular space] <=> (R)-3-hydroxybutyrate [periplasm]. (R)-3-hydroxybutyrate diffusion extracellular to periplasm, no gene assigned.
- (R)-3-hydroxybutyrate [periplasm] <=> (R)-3-hydroxybutyrate [cytosol]. Transport of (R)-3-hydroxybutanoate [extraorganism-cytosol](passive), periplasmatic, no gene assigned.
- butanesulfonate [extracellular space] <=> butanesulfonate [periplasm]. butanesulfonate diffusion extracellular to periplasm, no gene assigned.
- ATP [cytosol] + butanesulfonate [periplasm] + H2O [cytosol] => ADP [cytosol] + butanesulfonate [cytosol] + H+ [cytosol] + phosphate [cytosol]. butanesulfonate transport via ABC system, periplasmatic, no gene assigned.
- Benzamide [periplasm] + H+ [periplasm] <=> Benzamide [cytosol] + H+ [cytosol]. Benzamide transport via proton symport, periplasm, no gene assigned.
- benzoate [cytosol] => benzoate [periplasm]. beta-glucuronidase reaction product export Benzoate, periplasmatic, no gene assigned.
- benzoate [extracellular space] <=> benzoate [periplasm]. benzoate diffusion extracellular to periplasm, no gene assigned.
- calcium(2+) [extracellular space] <=> calcium(2+) [periplasm]. calcium(2+) diffusion extracellular to periplasm (EC 3.6.3.8), no gene assigned.
- calcium(2+) [periplasm] + H+ [cytosol] => calcium(2+) [cytosol] + H+ [periplasm]. Calcium transport via proton antiport, irreversible, periplasmatic, no gene assigned.
- Cob(I)alamin [extracellular space] <=> Cob(I)alamin [periplasm]. Cob(I)alamin diffusion extracellular to periplasm, no gene assigned.
- ATP [cytosol] + Cob(I)alamin [periplasm] + H2O [cytosol] => ADP [cytosol] + Cob(I)alamin [cytosol] + H+ [cytosol] + phosphate [cytosol]. Cob(1)alamin transport via ABC system, periplasmatic (EC 3.6.3.33), no gene assigned.
- Cob(II)alamin [extracellular space] <=> Cob(II)alamin [periplasm]. Cob(II)alamin diffusion extracellular to periplasm, no gene assigned.
- ATP [cytosol] + Cob(II)alamin [periplasm] + H2O [cytosol] => ADP [cytosol] + Cob(II)alamin [cytosol] + H+ [cytosol] + phosphate [cytosol]. Cob(II)alamin transport via ABC system, periplasmatic, no gene assigned.
- ATP [cytosol] + Cadmium [cytosol] + H2O [cytosol] => ADP [cytosol] + Cadmium [periplasm] + H+ [cytosol] + phosphate [cytosol]. cadmium transport out via ABC system, periplasmatic, no gene assigned.
- Cadmium [cytosol] + H+ [periplasm] + potassium [periplasm] <=> Cadmium [periplasm] + H+ [cytosol] + potassium [cytosol]. cadmium transport out via antiport, reversible, periplasmatic, no gene assigned.
- Cadmium [extracellular space] <=> Cadmium [periplasm]. Cadmium diffusion extracellular to periplasm, no gene assigned.
- potassium [periplasm] <=> potassium [cytosol]. potassium transport via uniport reversible (facilitated diffusion), periplasmatic, no gene assigned.
- H+ [periplasm] + potassium [cytosol] => H+ [cytosol] + potassium [periplasm]. potassium proton antiporter irreversible, periplasmatic, no gene assigned.
- potassium [extracellular space] <=> potassium [periplasm]. potassium diffusion extracellular to periplasm, no gene assigned.
- H+ [periplasm] + potassium [periplasm] + Zinc [cytosol] <=> H+ [cytosol] + potassium [cytosol] + Zinc [periplasm]. ZN2t4, periplasmatic, no gene assigned.
- Zinc [extracellular space] <=> Zinc [periplasm]. Zinc diffusion extracellular to periplasm, no gene assigned.
- ATP [cytosol] + H2O [cytosol] + Zinc [periplasm] => ADP [cytosol] + H+ [cytosol] + phosphate [cytosol] + Zinc [cytosol]. zinc transport via ABC system, periplasmatic (EC 3.6.3.5), no gene assigned.
- cellobiose [extracellular space] <=> cellobiose [periplasm]. cellobiose diffusion extracellular to periplasm, no gene assigned.
- cellobiose [periplasm] + Phosphoenolpyruvate [cytosol] => 6-Phospho-beta-D-glucosyl-(1,4)-D-glucose [cytosol] + Pyruvate [cytosol]. cellobiose transport via PEPPyr PTS, periplasmatic, no gene assigned.
- L-cysteinylglycine [extracellular space] <=> L-cysteinylglycine [periplasm]. L-cysteinylglycine diffusion extracellular to periplasm, no gene assigned.
- ATP [cytosol] + L-cysteinylglycine [periplasm] + H2O [cytosol] => ADP [cytosol] + L-cysteinylglycine [cytosol] + H+ [cytosol] + phosphate [cytosol]. L-cysteinylglycine transport via ABC system, periplasmatic, no gene assigned.
- Chloramphenicol [extracellular space] <=> Chloramphenicol [periplasm]. Chloramphenicol diffusion extracellular to periplasm, no gene assigned.
- Chloramphenicol [periplasm] <=> Chloramphenicol [cytosol]. Chloramphenicol transport, reversible, hypothetical reaction, periplasmatic, no gene assigned.
- Choline [extracellular space] <=> Choline [periplasm]. Choline diffusion extracellular to periplasm, no gene assigned.
- Choline [periplasm] + H+ [periplasm] <=> Choline [cytosol] + H+ [cytosol]. choline transport via proton symport, reversible, periplasmatic, no gene assigned.
- Citrate [extracellular space] <=> Citrate [periplasm]. Citrate diffusion extracellular to periplasm, no gene assigned.
- Citrate [periplasm] + H+ [periplasm] => Citrate [cytosol] + H+ [cytosol]. citrate transport in via proton symport, periplasmatic, no gene assigned.
- Citrate [periplasm] + Succinate [cytosol] <=> Citrate [cytosol] + Succinate [periplasm]. Citrate transport via succinate antiport, periplasmatic, no gene assigned.
- 3 H+ [periplasm] + Succinate [periplasm] => 3 H+ [cytosol] + Succinate [cytosol]. Succintate transport via proton symport (3 H), periplasmatic, no gene assigned.
- H+ [periplasm] + Succinate [periplasm] <=> H+ [cytosol] + Succinate [cytosol]. succinate transport via proton symport, periplasmatic, no gene assigned.
- Succinate [extracellular space] <=> Succinate [periplasm]. Succinate diffusion extracellular to periplasm, no gene assigned.
- ATP [cytosol] + 2 Citrate [periplasm] + Fe3+ [periplasm] + H2O [cytosol] => ADP [cytosol] + 2 Citrate [cytosol] + Fe3+ [cytosol] + H+ [cytosol] + phosphate [cytosol]. iron (III) dicitrate transport via ABC system, periplasmatic, no gene assigned.
- Chloride [extracellular space] <=> Chloride [periplasm]. Chloride diffusion extracellular to periplasm, no gene assigned.
- Chloride [periplasm] <=> Chloride [cytosol]. Major Facilitator(MFS) TCDB:2.A.1.14.6, periplasmatic, no gene assigned.
- CO2 [extracellular space] <=> CO2 [periplasm]. carbon dioxide diffusion extracellular to periplasm, no gene assigned.
- CO2 [periplasm] <=> CO2 [cytosol]. CO2 Transporter via Diffusion, periplasmatic, no gene assigned.
- Co2+ [extracellular space] <=> Co2+ [periplasm]. Co2+ diffusion extracellular to periplasm, no gene assigned.
- Co2+ [cytosol] <=> Co2+ [periplasm]. cobalt transport in/out via permease (no H+), periplasmatic, no gene assigned.
- cytosine [extracellular space] <=> cytosine [periplasm]. cytosine diffusion extracellular to periplasm, no gene assigned.
- cytosine [periplasm] + H+ [periplasm] => cytosine [cytosol] + H+ [cytosol]. cytosine transport in via proton symport, periplasmatic, no gene assigned.
- Cu2+ [extracellular space] <=> Cu2+ [periplasm]. Cu2+ diffusion extracellular to periplasm, no gene assigned.
- ATP [cytosol] + Cu2+ [periplasm] + H2O [cytosol] => ADP [cytosol] + Cu2+ [cytosol] + H+ [cytosol] + phosphate [cytosol]. Copper transport via ABC system, periplasmatic, no gene assigned.
- ATP [cytosol] + Cu2+ [cytosol] + H2O [cytosol] => ADP [cytosol] + Cu2+ [periplasm] + H+ [cytosol] + phosphate [cytosol]. Copper export via ATPase, periplasmatic, no gene assigned.
- Cyanate [extracellular space] <=> Cyanate [periplasm]. Cyanate diffusion extracellular to periplasm, no gene assigned.
- Cyanate [periplasm] + H+ [periplasm] => Cyanate [cytosol] + H+ [cytosol]. Cyanate transport via proton symport, periplasmatic, no gene assigned.
- Cytidine [extracellular space] <=> Cytidine [periplasm]. Cytidine diffusion extracellular to periplasm, no gene assigned.
- Cytidine [periplasm] + H+ [periplasm] <=> Cytidine [cytosol] + H+ [cytosol]. Cytidine Transport in via Proton Symport, Reversible, periplasmatic, no gene assigned.
- Clonazepam [extracellular space] <=> Clonazepam [periplasm]. Clonazepam diffusion extracellular to periplasm, no gene assigned.
- Clonazepam [periplasm] <=> Clonazepam [cytosol]. Clonazepam transport, reversible, hypothetical reaction, periplasmatic, no gene assigned.
- 2-deoxyadenosine [extracellular space] <=> 2-deoxyadenosine [periplasm]. 2-deoxyadenosine diffusion extracellular to periplasm, no gene assigned.
- 2-deoxyadenosine [periplasm] + H+ [periplasm] <=> 2-deoxyadenosine [cytosol] + H+ [cytosol]. deoxyadenosine transport in via proton symport reversible, periplasmatic, no gene assigned.
- Deoxycytidine [extracellular space] <=> Deoxycytidine [periplasm]. Deoxycytidine diffusion extracellular to periplasm, no gene assigned.
- Deoxycytidine [periplasm] + H+ [periplasm] <=> Deoxycytidine [cytosol] + H+ [cytosol]. deoxycytidine transport in via proton symport reversible, periplasmatic, no gene assigned.
- Gemcitabine [extracellular space] <=> Gemcitabine [periplasm]. Gemcitabine diffusion extracellular to periplasm, no gene assigned.
- Gemcitabine + H2O + H+ => 2,2-Difluorodeoxyuridine + Ammonium in the periplasm. Cytidine Deaminase (Gemcitabine), periplasmatic, no gene assigned.
- 2,2-Difluorodeoxyuridine [extracellular space] <=> 2,2-Difluorodeoxyuridine [periplasm]. 2,2-Difluorodeoxyuridine diffusion extracellular to periplasm, no gene assigned.
- Deoxyguanosine [extracellular space] <=> Deoxyguanosine [periplasm]. Deoxyguanosine diffusion extracellular to periplasm, no gene assigned.
- Deoxyguanosine [periplasm] + H+ [periplasm] => Deoxyguanosine [cytosol] + H+ [cytosol]. deoxyguanosine transport in via proton symport, periplasmatic, no gene assigned.
- Deoxyinosine [extracellular space] <=> Deoxyinosine [periplasm]. Deoxyinosine diffusion extracellular to periplasm, no gene assigned.
- Deoxyinosine [periplasm] + H+ [periplasm] => Deoxyinosine [cytosol] + H+ [cytosol]. deoxyinosine transport in via proton symport, periplasmatic, no gene assigned.
- Dopamine [cytosol] + H+ [cytosol] => Dopamine [periplasm] + H+ [periplasm]. Dopamine transport out via proton symport, periplasmatic, no gene assigned.
- Dopamine [extracellular space] <=> Dopamine [periplasm]. Dopamine diffusion extracellular to periplasm, no gene assigned.
- 2-deoxy-D-ribose [extracellular space] <=> 2-deoxy-D-ribose [periplasm]. 2-deoxy-D-ribose diffusion extracellular to periplasm, no gene assigned.
- ATP [cytosol] + 2-deoxy-D-ribose [periplasm] + H2O [cytosol] => ADP [cytosol] + 2-deoxy-D-ribose [cytosol] + H+ [cytosol] + phosphate [cytosol]. Deoxyribose transport via ABC system, periplasmatic, no gene assigned.
- Deoxyuridine [extracellular space] <=> Deoxyuridine [periplasm]. Deoxyuridine diffusion extracellular to periplasm, no gene assigned.
- Deoxyuridine [periplasm] + H+ [periplasm] => Deoxyuridine [cytosol] + H+ [cytosol]. deoxyuridine transport in via proton symport, periplasmatic, no gene assigned.
- ethanesulfonate [extracellular space] <=> ethanesulfonate [periplasm]. ethanesulfonate diffusion extracellular to periplasm, no gene assigned.
- ATP [cytosol] + ethanesulfonate [periplasm] + H2O [cytosol] => ADP [cytosol] + ethanesulfonate [cytosol] + H+ [cytosol] + phosphate [cytosol]. ethanesulfonate transport via ABC system, periplasmatic, no gene assigned.
- Ethanol [extracellular space] <=> Ethanol [periplasm]. ethanol diffusion extracellular to periplasm, no gene assigned.
- Ethanol [periplasm] + H+ [periplasm] <=> Ethanol [cytosol] + H+ [cytosol]. ethanol reversible transport via proton symport, periplasmatic, no gene assigned.
- 5-Fluorocytosine [extracellular space] <=> 5-Fluorocytosine [periplasm]. 5-Fluorocytosine diffusion extracellular to periplasm, no gene assigned.
- 5-Fluorocytosine [periplasm] <=> 5-Fluorocytosine [cytosol]. 5-fluorocytosine transport via Faciliated Diffusion, periplasmatic, no gene assigned.
- Fe2+ [extracellular space] <=> Fe2+ [periplasm]. Fe2+ diffusion extracellular to periplasm, no gene assigned.
- ATP [cytosol] + Fe2+ [periplasm] + H2O [cytosol] => ADP [cytosol] + Fe2+ [cytosol] + H+ [cytosol] + phosphate [cytosol]. iron (II) transport via ABC system, periplasmatic, no gene assigned.
- Fe3+ [extracellular space] <=> Fe3+ [periplasm]. Fe3+ diffusion extracellular to periplasm, no gene assigned.
- ATP [cytosol] + Fe3+ [periplasm] + H2O [cytosol] => ADP [cytosol] + Fe3+ [cytosol] + H+ [cytosol] + phosphate [cytosol]. iron (III) transport via ABC system, periplasmatic (EC 3.6.3.30), no gene assigned.
- Fe3+ [periplasm] => Fe3+ [cytosol]. iron III transport, periplasmatic, no gene assigned.
- Ferrichrome [extracellular space] <=> Ferrichrome [periplasm]. Ferrichrome diffusion extracellular to periplasm, no gene assigned.
- ATP [cytosol] + Ferrichrome [periplasm] + H2O [cytosol] => ADP [cytosol] + Ferrichrome [cytosol] + H+ [cytosol] + phosphate [cytosol]. Ferrichrome transport via ABC module, periplasmatic (EC 3.6.3.34), no gene assigned.
- Formate [extracellular space] <=> Formate [periplasm]. Formate diffusion extracellular to periplasm, no gene assigned.
- Formate [periplasm] <=> Formate [cytosol]. formate transport via diffusion, periplasmatic, no gene assigned.
- D-Fructose [extracellular space] <=> D-Fructose [periplasm]. D-Fructose diffusion extracellular to periplasm, no gene assigned.
- D-Fructose [periplasm] + Phosphoenolpyruvate [cytosol] => D-Fructose 1-phosphate [cytosol] + Pyruvate [cytosol]. D-fructose transport via PEP:Pyr PTS, periplasmatic, no gene assigned.
- L-fucose [extracellular space] <=> L-fucose [periplasm]. L-fucose diffusion extracellular to periplasm, no gene assigned.
- 2 L-fucose [periplasm] + H+ [periplasm] <=> 2 L-fucose [cytosol] + H+ [cytosol]. L-fucose transport via proton symport (2 per proton), periplasmatic, no gene assigned.
- Fumarate [extracellular space] <=> Fumarate [periplasm]. Fumarate diffusion extracellular to periplasm, no gene assigned.
- Fumarate [periplasm] + H+ [periplasm] => Fumarate [cytosol] + H+ [cytosol]. fumarate irreversible transport via symport, periplasmatic, no gene assigned.
- D-Galactonate [extracellular space] <=> D-Galactonate [periplasm]. D-Galactonate diffusion extracellular to periplasm, no gene assigned.
- D-Galactonate [periplasm] + H+ [periplasm] <=> D-Galactonate [cytosol] + H+ [cytosol]. D-galactonate transport via proton symport, reversible, periplasmatic, no gene assigned.
- galactitol [extracellular space] <=> galactitol [periplasm]. galactitol diffusion extracellular to periplasm, no gene assigned.
- galactitol [periplasm] + Phosphoenolpyruvate [cytosol] => Galactitol 1-phosphate [cytosol] + Pyruvate [cytosol]. Galactitol transport via PEP:Pyr PTS, periplasmatic, no gene assigned.
- D-Galacturonate [cytosol] + H+ [cytosol] <=> D-Galacturonate [periplasm] + H+ [periplasm]. galacturonate transport in via proton symport, periplasmatic, no gene assigned.
- D-Galacturonate [extracellular space] <=> D-Galacturonate [periplasm]. D-Galacturonate diffusion extracellular to periplasm, no gene assigned.
- D-Galactose [extracellular space] <=> D-Galactose [periplasm]. D-Galactose diffusion extracellular to periplasm, no gene assigned.
- ATP [cytosol] + D-Galactose [periplasm] + H2O [cytosol] => ADP [cytosol] + D-Galactose [cytosol] + H+ [cytosol] + phosphate [cytosol]. D-galactose transport via ABC system, periplasmatic (EC 3.6.3.17), no gene assigned.
- D-Galactose [periplasm] + 2 H+ [periplasm] <=> D-Galactose [cytosol] + 2 H+ [cytosol]. D-Galactose Transport via Proton Symport, periplasmatic, no gene assigned.
- D-Glucosamine [extracellular space] <=> D-Glucosamine [periplasm]. D-Glucosamine diffusion extracellular to periplasm, no gene assigned.
- D-Glucosamine [periplasm] + Phosphoenolpyruvate [cytosol] => D-Glucosamine 6-phosphate [cytosol] + Pyruvate [cytosol]. D-glucosamine transport via PEP:Pyr PTS, periplasmatic, no gene assigned.
- D-Glucosamine [periplasm] + H+ [periplasm] <=> D-Glucosamine [cytosol] + H+ [cytosol]. glucosamine transport (proton symport), periplasmatic, no gene assigned.
- glycolaldehyde [extracellular space] <=> glycolaldehyde [periplasm]. glycolaldehyde diffusion extracellular to periplasm, no gene assigned.
- glycolaldehyde [periplasm] <=> glycolaldehyde [cytosol]. Glycoaldehydye reversible transport, periplasmatic, no gene assigned.
- D-gluconate [extracellular space] <=> D-gluconate [periplasm]. D-gluconate diffusion extracellular to periplasm, no gene assigned.
- D-gluconate [periplasm] + H+ [periplasm] <=> D-gluconate [cytosol] + H+ [cytosol]. D-gluconate transport via proton symport, reversible, periplasmatic, no gene assigned.
- D-glucuronate [extracellular space] <=> D-glucuronate [periplasm]. D-glucuronate diffusion extracellular to periplasm, no gene assigned.
- D-glucuronate [periplasm] + H+ [periplasm] <=> D-glucuronate [cytosol] + H+ [cytosol]. glucuronate transport in via proton symport, periplasmatic, no gene assigned.
- D-glucose [extracellular space] <=> D-glucose [periplasm]. D-glucose diffusion extracellular to periplasm, no gene assigned.
- ATP [cytosol] + D-glucose [periplasm] + H2O [cytosol] => ADP [cytosol] + D-glucose [cytosol] + H+ [cytosol] + phosphate [cytosol]. D-glucose transport via ABC system, periplasmatic (EC 3.6.3.17), no gene assigned.
- D-glucose [periplasm] + Phosphoenolpyruvate [cytosol] => D-Glucose 6-phosphate [cytosol] + Pyruvate [cytosol]. D-glucose transport via PEP:Pyr PTS, periplasmatic, no gene assigned.
- L-glutamine [extracellular space] <=> L-glutamine [periplasm]. L-glutamine diffusion extracellular to periplasm, no gene assigned.
- ATP [cytosol] + L-glutamine [periplasm] + H2O [cytosol] => ADP [cytosol] + L-glutamine [cytosol] + H+ [cytosol] + phosphate [cytosol]. L-glutamine transport via ABC system, periplasmatic (EC 3.6.3.21), no gene assigned.
- L-glutamate [extracellular space] <=> L-glutamate [periplasm]. L-glutamate diffusion extracellular to periplasm, no gene assigned.
- ATP [cytosol] + L-glutamate [periplasm] + H2O [cytosol] => ADP [cytosol] + L-glutamate [cytosol] + H+ [cytosol] + phosphate [cytosol]. L-glutamate transport via ABC system, periplasmatic (EC 3.6.3.21), no gene assigned.
- L-glutamate [periplasm] + H+ [periplasm] <=> L-glutamate [cytosol] + H+ [cytosol]. L-glutamate transport via proton symport, reversible, periplasmatic, no gene assigned.
- L-glutamate [periplasm] + Sodium [periplasm] => L-glutamate [cytosol] + Sodium [cytosol]. Major Facilitator (Mfs) Tcdb:2.A.18.6.3, periplasmatic, no gene assigned.
- Glycyl-L-asparagine [extracellular space] <=> Glycyl-L-asparagine [periplasm]. Glycyl-L-asparagine diffusion extracellular to periplasm, no gene assigned.
- ATP [cytosol] + Glycyl-L-asparagine [periplasm] + H2O [cytosol] => ADP [cytosol] + Glycyl-L-asparagine [cytosol] + H+ [cytosol] + phosphate [cytosol]. Glycyl-L-asparagine transport via ABC system, periplasmatic, no gene assigned.
- Glycyl-L-aspartate [extracellular space] <=> Glycyl-L-aspartate [periplasm]. Glycyl-L-aspartate diffusion extracellular to periplasm, no gene assigned.
- ATP [cytosol] + Glycyl-L-aspartate [periplasm] + H2O [cytosol] => ADP [cytosol] + Glycyl-L-aspartate [cytosol] + H+ [cytosol] + phosphate [cytosol]. Glycyl-L-aspartate transport via ABC system, periplasmatic, no gene assigned.
- glycine betaine [extracellular space] <=> glycine betaine [periplasm]. glycine betaine diffusion extracellular to periplasm, no gene assigned.
- ATP [cytosol] + glycine betaine [periplasm] + H2O [cytosol] => ADP [cytosol] + glycine betaine [cytosol] + H+ [cytosol] + phosphate [cytosol]. Glycine betaine transport via ABC system, periplasmatic, no gene assigned.
- glycine betaine [periplasm] + H+ [periplasm] <=> glycine betaine [cytosol] + H+ [cytosol]. Glycine betaine transport via proton symport, reversible, periplasmatic, no gene assigned.